One subsystem of EMBL GEMs Dolichospermum circinale AWQC310F, a genome-scale metabolic model of Dolichospermum circinale AWQC310F: 27 reactions and 10 genes.
The model file names no subsystems; reactions are grouped by the subsystem or pathway that their identifiers have in BiGG, VMH, KEGG or MetaCyc, so a group may be only a fragment of its pathway.

reaction | equation | compartment | EC | gene rule | PMID
Acyl-CoA dehydrogenase (butanoyl-CoA) | Butanoyl-CoA + Flavin adenine dinucleotide oxidized <-> Crotonoyl-CoA + Flavin adenine dinucleotide reduced | cytosol | 1.3.99.3 | - | -
Acyl-CoA dehydrogenase (hexanoyl-CoA) | Flavin adenine dinucleotide oxidized + Hexanoyl-CoA (n-C6:0CoA) <-> Flavin adenine dinucleotide reduced + Trans-Hex-2-enoyl-CoA | cytosol | 1.3.99.3 | - | -
3-cis-2-trans-enoyl-CoA isomerase | Tetradecenoyl-CoA (n-C14:1CoA) <-> Trans-Tetradec-2-enoyl-CoA | cytosol | 5.3.3.8 | WP_028083390.1 | -
3-hydroxyacyl-CoA dehydratase (3-hydroxytetradecanoyl-CoA) | (S)-3-Hydroxytetradecanoyl-CoA <-> H2O + Trans-Tetradec-2-enoyl-CoA | cytosol | 4.2.1.74 | - | -
3-cis-2-trans-enoyl-CoA isomerase | Hexadecenoyl-CoA (n-C16:1CoA) <-> Trans-Hexadec-2-enoyl-CoA | cytosol | 5.3.3.8 | WP_028083390.1 | -
Acyl-CoA dehydrogenase (hexadecanoyl-CoA) | Flavin adenine dinucleotide oxidized + Palmitoyl-CoA (n-C16:0CoA) <-> Flavin adenine dinucleotide reduced + Trans-Hexadec-2-enoyl-CoA | cytosol | 1.3.99.3 | - | -
3-cis-2-trans-enoyl-CoA isomerase | Octadecenoyl-CoA (n-C18:1CoA) <-> Trans-Octadec-2-enoyl-CoA | cytosol | 5.3.3.8 | WP_028083390.1 | -
3-hydroxyacyl-CoA dehydratase (3-hydroxyoctadecanoyl-CoA) | (S)-3-Hydroxyoctadecanoyl-CoA <-> H2O + Trans-Octadec-2-enoyl-CoA | cytosol | 4.2.1.134 | - | -
3-hydroxyacyl-CoA dehydrogenase (3-oxotetradecanoyl-CoA) | (S)-3-Hydroxytetradecanoyl-CoA + Nicotinamide adenine dinucleotide -> 3-Oxotetradecanoyl-CoA + H+ + Nicotinamide adenine dinucleotide - reduced | cytosol | 1.1.1.35 | WP_028083390.1 | -
3-hydroxyacyl-CoA dehydrogenase (3-oxooctadecanoyl-CoA) | (S)-3-Hydroxyoctadecanoyl-CoA + Nicotinamide adenine dinucleotide -> 3-Oxooctadecanoyl-CoA + H+ + Nicotinamide adenine dinucleotide - reduced | cytosol | 1.1.1.35 | WP_028083390.1 | -
Acetyl-CoA acyltransferase (hexadecanoyl-CoA), (r) | 3-Oxooctadecanoyl-CoA + Coenzyme A <-> Acetyl-CoA + Palmitoyl-CoA (n-C16:0CoA) | cytosol | - | - | -
Acetyl-CoA carboxylase | Acetyl-CoA + ATP + Bicarbonate -> ADP + H+ + Malonyl-CoA + Phosphate | cytosol | 6.4.1.2 | WP_028083400.1 and WP_028084727.1 and WP_028085294.1 and WP_028085433.1 | -
Malonyl-CoA-ACP transacylase | Acyl carrier protein + Malonyl-CoA <-> Coenzyme A + Malonyl-[acyl-carrier protein] | cytosol | 2.3.1.86 | WP_028083379.1 | -
Beta-ketoacyl-ACP synthase | Acetyl-ACP + H+ + Malonyl-[acyl-carrier protein] -> Acyl carrier protein + Acetoacetyl-ACP + CO2 | cytosol | 2.3.1.86 | WP_028083380.1 or WP_028083886.1 or WP_028084659.1 | -
Acetyl-CoA ACP transacylase | Acyl carrier protein + Acetyl-CoA <-> Acetyl-ACP + Coenzyme A | cytosol | 2.3.1.86 | WP_028082777.1 or WP_028083886.1 or WP_028084659.1 | -
Beta-ketoacyl-ACP synthase (2) | Acetyl-CoA + H+ + Malonyl-[acyl-carrier protein] -> Acetoacetyl-ACP + CO2 + Coenzyme A | cytosol | 2.3.1.180 | WP_028082777.1 or WP_028083886.1 or WP_028084659.1 | -
Malonyl-ACP decarboxylase | H+ + Malonyl-[acyl-carrier protein] -> Acetyl-ACP + CO2 | cytosol | 4.1.1.87 | WP_028083886.1 or WP_028084659.1 | -
3-hydroxyacyl-CoA dehydrogenase (acetoacetyl-CoA) | Acetoacetyl-CoA + H+ + Nicotinamide adenine dinucleotide - reduced <-> (S)-3-Hydroxybutanoyl-CoA + Nicotinamide adenine dinucleotide | cytosol | 1.1.1.35 | - | -
3-hydroxyacyl-CoA dehydrogenase (acetoacetyl-CoA) | (S)-3-Hydroxybutanoyl-CoA + Nicotinamide adenine dinucleotide -> Acetoacetyl-CoA + H+ + Nicotinamide adenine dinucleotide - reduced | cytosol | 1.1.1.35 | WP_028083390.1 | -
3-hydroxyacyl-CoA dehydrogenase (3-oxohexanoyl-CoA) | 3-Oxohexanoyl-CoA + H+ + Nicotinamide adenine dinucleotide - reduced <-> (S)-3-Hydroxyhexanoyl-CoA + Nicotinamide adenine dinucleotide | cytosol | 1.1.1.35 | - | -
3-hydroxyacyl-CoA dehydrogenase (3-oxohexanoyl-CoA) | (S)-3-Hydroxyhexanoyl-CoA + Nicotinamide adenine dinucleotide -> 3-Oxohexanoyl-CoA + H+ + Nicotinamide adenine dinucleotide - reduced | cytosol | 1.1.1.35 | WP_028083390.1 | -
3-hydroxyacyl-CoA dehydrogenase (3-oxooctanoyl-CoA) | 3-Oxooctanoyl-CoA + H+ + Nicotinamide adenine dinucleotide - reduced <-> (S)-3-Hydroxyoctanoyl-CoA + Nicotinamide adenine dinucleotide | cytosol | 1.1.1.35 | - | -
3-hydroxyacyl-CoA dehydrogenase (3-oxooctanoyl-CoA) | (S)-3-Hydroxyoctanoyl-CoA + Nicotinamide adenine dinucleotide -> 3-Oxooctanoyl-CoA + H+ + Nicotinamide adenine dinucleotide - reduced | cytosol | 1.1.1.35 | WP_028083390.1 | -
3-hydroxyacyl-CoA dehydrogenase (3-oxodecanoyl-CoA) | 3-Oxodecanoyl-CoA + H+ + Nicotinamide adenine dinucleotide - reduced <-> (S)-3-Hydroxydecanoyl-CoA + Nicotinamide adenine dinucleotide | cytosol | 1.1.1.35 | - | -
3-hydroxyacyl-CoA dehydrogenase (3-oxodecanoyl-CoA) | (S)-3-Hydroxydecanoyl-CoA + Nicotinamide adenine dinucleotide -> 3-Oxodecanoyl-CoA + H+ + Nicotinamide adenine dinucleotide - reduced | cytosol | 1.1.1.35 | WP_028083390.1 | -
3-hydroxyacyl-CoA dehydrogenase (3-oxododecanoyl-CoA) | 3-Oxododecanoyl-CoA + H+ + Nicotinamide adenine dinucleotide - reduced <-> (S)-3-Hydroxydodecanoyl-CoA + Nicotinamide adenine dinucleotide | cytosol | 1.1.1.35 | - | -
3-hydroxyacyl-CoA dehydrogenase (3-oxododecanoyl-CoA) | (S)-3-Hydroxydodecanoyl-CoA + Nicotinamide adenine dinucleotide -> 3-Oxododecanoyl-CoA + H+ + Nicotinamide adenine dinucleotide - reduced | cytosol | 1.1.1.35 | WP_028083390.1 | -

Genes: WP_028083400.1, WP_028084727.1, WP_028085294.1, WP_028085433.1, WP_028082777.1, WP_028083886.1, WP_028084659.1, WP_028083390.1, WP_028083380.1, WP_028083379.1

Subsystem: Membrane Lipid Metabolism